Riboflavin biosynthesis in Rhizobium grahamii

Class: Cofactor biosynthesis. Proteins placed by automatic annotation (unreviewed entries).

Sub-pathway: 5-amino-6-(D-ribitylamino)uracil from GTP
Step 2 of 4: diaminohydroxyphosphoribosylaminopyrimidine deaminase (EC 3.5.4.26); 5-amino-6-(5-phosphoribosylamino)uracil reductase (EC 1.1.1.193). Genes: ribD (FZ934_04140, A0A5Q0C2N5)
  2,5-diamino-6-hydroxy-4-(5-phosphoribosylamino)-pyrimidine + H2O + H(+) = 5-amino-6-(5-phospho-D-ribosylamino)uracil + NH4(+) [RHEA:21868]
  5-amino-6-(5-phospho-D-ribitylamino)uracil + NADP(+) = 5-amino-6-(5-phospho-D-ribosylamino)uracil + NADPH + H(+) [RHEA:17845]

Sub-pathway: riboflavin from 2-hydroxy-3-oxobutyl phosphate and 5-amino-6-(D-ribitylamino)uracil
Step 1 of 2: 6,7-dimethyl-8-ribityllumazine synthase (EC 2.5.1.78). Genes: ribH (FZ934_27735, A0A5Q0CDX5)
  (2S)-2-hydroxy-3-oxobutyl phosphate + 5-amino-6-(D-ribitylamino)uracil = 6,7-dimethyl-8-(1-D-ribityl)lumazine + phosphate + 2 H2O + H(+) [RHEA:26152]
